Efferocytosis - Thiomicrolovo immobilis
KEGG pathway timm04148
Organism: Thiomicrolovo immobilis (Prokaryotes > Bacteria > Campylobacterota > Thiomicrolovo)
Projected from a reference pathway through KEGG orthologs, so not all of it need apply to this organism.
Only part of this genome's gene assignments is listed here.
Class: Cellular Processes > Transport and catabolism

Genes
* petA (WCX72_01840): ubiquinol-cytochrome c reductase iron-sulfur subunit [K00411; EC 7.1.1.8]
